RNA processing > messenger ribonucleoparticle (mRNP) export > TREX/THO mRNP trafficking complex > THO subcomplex
Lactuca sativa, MapMan bin assignment (PLAZA 5.0)

Identifier: 16.10.1.1
Parent bin: RNA processing > messenger ribonucleoparticle (mRNP) export > TREX/THO mRNP trafficking complex
Child terms with annotated genes: RNA processing > messenger ribonucleoparticle (mRNP) export > TREX/THO mRNP trafficking complex > THO subcomplex > component THOC1/HPR1 (1); RNA processing > messenger ribonucleoparticle (mRNP) export > TREX/THO mRNP trafficking complex > THO subcomplex > component THOC2/Tho2 (2); RNA processing > messenger ribonucleoparticle (mRNP) export > TREX/THO mRNP trafficking complex > THO subcomplex > component THOC3/Tex1 (1); RNA processing > messenger ribonucleoparticle (mRNP) export > TREX/THO mRNP trafficking complex > THO subcomplex > component THOC5 (1); RNA processing > messenger ribonucleoparticle (mRNP) export > TREX/THO mRNP trafficking complex > THO subcomplex > component THOC6 (1); RNA processing > messenger ribonucleoparticle (mRNP) export > TREX/THO mRNP trafficking complex > THO subcomplex > component THOC7 (1)

RNA processing > messenger ribonucleoparticle (mRNP) export > TREX/THO mRNP trafficking complex > THO subcomplex > component THOC1/HPR1 (1):
- Lsat_1_v5_gn_6_13001

RNA processing > messenger ribonucleoparticle (mRNP) export > TREX/THO mRNP trafficking complex > THO subcomplex > component THOC2/Tho2 (2):
- Lsat_1_v5_gn_3_102381
- Lsat_1_v5_gn_3_86221

RNA processing > messenger ribonucleoparticle (mRNP) export > TREX/THO mRNP trafficking complex > THO subcomplex > component THOC3/Tex1 (1):
Lsat_1_v5_gn_0_16600

RNA processing > messenger ribonucleoparticle (mRNP) export > TREX/THO mRNP trafficking complex > THO subcomplex > component THOC5 (1):
Lsat_1_v5_gn_1_21181

RNA processing > messenger ribonucleoparticle (mRNP) export > TREX/THO mRNP trafficking complex > THO subcomplex > component THOC6 (1):
- Lsat_1_v5_gn_5_143161

RNA processing > messenger ribonucleoparticle (mRNP) export > TREX/THO mRNP trafficking complex > THO subcomplex > component THOC7 (1):
- Lsat_1_v5_gn_1_93761
